Organism: Chromohalobacter salexigens DSM 3043, genome GCF_000055785.1 (Gammaproteobacteria); 14 of 15 orthologous groups of one pathway present.

- AccA, Acetyl-CoA carboxylase alpha subunit (COG0825; EC 6.4.1.2): CSAL_RS02995 (WP_011505887.1, 317 aa)
  hydrogencarbonate + acetyl-CoA + ATP = malonyl-CoA + ADP + phosphate + H(+)
- AccB, Biotin carboxyl carrier protein (COG0511): CSAL_RS03585 (WP_011506000.1, 602 aa), CSAL_RS07930 (WP_011506855.1, 604 aa), CSAL_RS11620 (WP_011507580.1, 154 aa)
- AccC, Biotin carboxylase (COG0439; EC 6.3.4.14): CSAL_RS07395 (WP_011506756.1, 407 aa), CSAL_RS07925 (WP_011506854.1, 471 aa), CSAL_RS11625 (WP_011507581.1, 448 aa)
  N(6)-biotinyl-L-lysyl-[protein] + hydrogencarbonate + ATP = N(6)-carboxybiotinyl-L-lysyl-[protein] + ADP + phosphate + H(+)
- AccD, Acetyl-CoA carboxylase beta subunit (COG0777; EC 6.4.1.2): CSAL_RS06425 (WP_011506564.1, 310 aa)
  hydrogencarbonate + acetyl-CoA + ATP = malonyl-CoA + ADP + phosphate + H(+)
- FabD, Malonyl CoA-acyl carrier protein transacylase (COG0331; EC 2.3.1.39): CSAL_RS08150 (WP_011506899.1, 319 aa)
  holo-[ACP] + malonyl-CoA = malonyl-[ACP] + CoA
- FabH, 3-oxoacyl-[acyl-carrier-protein] synthase III (COG0332; EC 2.3.1.41;EC 2.3.1.180): CSAL_RS07460 (WP_011506769.1, 380 aa)
  a fatty acyl-[ACP] + malonyl-[ACP] + H(+) = a 3-oxoacyl-[ACP] + holo-[ACP] + CO2; malonyl-[ACP] + acetyl-CoA + H(+) = 3-oxobutanoyl-[ACP] + CO2 + CoA
- FabG, 3-oxoacyl-[acyl-carrier-protein] reductase (COG1028; EC 1.1.1.100): CSAL_RS00335 (WP_011505374.1, 284 aa), CSAL_RS00675 (WP_011505443.1, 256 aa), CSAL_RS00710 (WP_011505450.1, 264 aa), CSAL_RS03030 (WP_011505895.1, 237 aa), CSAL_RS03305 (WP_011505946.1, 261 aa), CSAL_RS03320 (WP_011505949.1, 249 aa), CSAL_RS04005 (WP_011506088.1, 246 aa), CSAL_RS04025 (WP_043558989.1, 287 aa), CSAL_RS05240 (WP_011506325.1, 261 aa), CSAL_RS05750 (WP_011506431.1, 254 aa), CSAL_RS07175 (WP_011506714.1, 233 aa), CSAL_RS08155 (WP_035412948.1, 247 aa), CSAL_RS08765 (WP_011507027.1, 245 aa), CSAL_RS08810 (WP_011507036.1, 246 aa), CSAL_RS08910 (WP_011507056.1, 255 aa), CSAL_RS09245 (WP_011507123.1, 258 aa), CSAL_RS09425 (WP_011507154.1, 261 aa), CSAL_RS10990 (WP_011507454.1, 253 aa), CSAL_RS12025 (WP_011507666.1, 244 aa), CSAL_RS12460 (WP_011507749.1, 255 aa), CSAL_RS13230 (WP_011507906.1, 254 aa), CSAL_RS13970 (WP_011508053.1, 241 aa), CSAL_RS14215 (WP_011508101.1, 264 aa), CSAL_RS14765 (WP_011508211.1, 246 aa), CSAL_RS15310 (WP_011508319.1, 249 aa), CSAL_RS16860 (WP_222832151.1, 245 aa)
  a (3R)-hydroxyacyl-[ACP] + NADP(+) = a 3-oxoacyl-[ACP] + NADPH + H(+)
- FabA, 3-hydroxymyristoyl/3-hydroxydecanoyl-[acyl carrier protein] dehydratase (COG0764; EC 4.2.1.59): CSAL_RS02330 (WP_011505765.1, 171 aa), CSAL_RS02970 (WP_011505882.1, 147 aa), CSAL_RS13925 (WP_011508044.1, 591 aa)
  a (3R)-hydroxyacyl-[ACP] = a (2E)-enoyl-[ACP] + H2O
- FabB, 3-oxoacyl-[acyl-carrier-protein] synthase (COG0304; EC 2.3.1.41): CSAL_RS02325 (WP_011505764.1, 405 aa), CSAL_RS08165 (WP_011506902.1, 410 aa), CSAL_RS13960 (WP_011508051.1, 396 aa), CSAL_RS14720 (WP_011508202.1, 421 aa), CSAL_RS14835 (WP_035413855.1, 624 aa)
  a fatty acyl-[ACP] + malonyl-[ACP] + H(+) = a 3-oxoacyl-[ACP] + holo-[ACP] + CO2
- PaaJ, Acetyl-CoA acetyltransferase (COG0183; EC 2.3.1.9): CSAL_RS01510 (WP_011505610.1, 401 aa), CSAL_RS12115 (WP_011507685.1, 392 aa), CSAL_RS15535 (WP_011508358.1, 393 aa)
  2 acetyl-CoA = acetoacetyl-CoA + CoA
- FadB, 3-hydroxyacyl-CoA dehydrogenase (COG1250; EC 1.1.1.35): CSAL_RS12120 (WP_011507686.1, 727 aa), CSAL_RS16080 (WP_244846405.1, 330 aa)
  a (3S)-3-hydroxyacyl-CoA + NAD(+) = a 3-oxoacyl-CoA + NADH + H(+)
- CaiD, Enoyl-CoA hydratase/carnithine racemase (COG1024; EC 4.2.1.17;EC 4.2.1.149): CSAL_RS01395 (WP_011505587.1, 276 aa), CSAL_RS10500 (WP_011507361.1, 367 aa), CSAL_RS12120 (WP_011507686.1, 727 aa), CSAL_RS16155 (WP_011508478.1, 262 aa)
  (1) a 4-saturated-(3S)-3-hydroxyacyl-CoA = a (3E)-enoyl-CoA + H2O. (2) a (3S)-3-hydroxyacyl-CoA = a (2E)-enoyl-CoA + H2O; (R)-carnitinyl-CoA = crotonobetainyl-CoA + H2O
- CaiA, Acyl-CoA dehydrogenase (COG1960; EC 1.3.99.-): CSAL_RS07665 (WP_011506809.1, 815 aa), CSAL_RS12335 (WP_011507724.1, 603 aa), CSAL_RS13385 (WP_011507937.1, 593 aa), CSAL_RS14305 (WP_011508119.1, 550 aa)
- AcpP, Acyl carrier protein (COG0236): CSAL_RS08160 (WP_011506901.1, 77 aa), CSAL_RS13915 (WP_011508042.1, 87 aa)
Not found in this genome: FabI (COG0623)

Pathway or system: Fatty acids biosynthesis.
